A KEGG organism pathway
Organism: Mucilaginibacter ginsenosidivorans (Prokaryotes > Bacteria > Bacteroidota > Mucilaginibacter)
Genes are placed on KEGG's reference pathway by orthology. The organism may not use every step.

## Reaction sequence 1
(1) Pyruvate + Thiamin diphosphate => 2-(alpha-Hydroxyethyl)thiamine diphosphate. Pyruvate + Thiamin diphosphate <=> 2-(alpha-Hydroxyethyl)thiamine diphosphate + CO2 (R00014, EC 1.2.4.1). Catalysed by pyruvate dehydrogenase E1 component subunit alpha: pdhA (FRZ54_08425); pyruvate dehydrogenase E1 component subunit beta: FRZ54_05615.
(2) 2-(alpha-Hydroxyethyl)thiamine diphosphate + Enzyme N6-(lipoyl)lysine <=> [Dihydrolipoyllysine-residue acetyltransferase] S-acetyldihydrolipoyllysine + Thiamin diphosphate (R03270, EC 1.2.4.1). Catalysed by pyruvate dehydrogenase E1 component subunit alpha: pdhA; pyruvate dehydrogenase E1 component subunit beta: FRZ54_05615.
(3) [Dihydrolipoyllysine-residue acetyltransferase] S-acetyldihydrolipoyllysine => Acetyl-CoA + Enzyme N6-(dihydrolipoyl)lysine. Acetyl-CoA + Enzyme N6-(dihydrolipoyl)lysine <=> CoA + [Dihydrolipoyllysine-residue acetyltransferase] S-acetyldihydrolipoyllysine (R02569, EC 2.3.1.12). Catalysed by pyruvate dehydrogenase E2 component (dihydrolipoyllysine-residue acetyltransferase): FRZ54_08430.
* Alternative to steps 1-3: Pyruvate => Acetyl-CoA. Pyruvate + CoA + NAD+ <=> Acetyl-CoA + CO2 + NADH + H+ (R00209, EC 1.2.1.104). Catalysed by pyruvate dehydrogenase E1 component subunit alpha: pdhA; pyruvate dehydrogenase E1 component subunit beta: FRZ54_05615; dihydrolipoyl dehydrogenase: lpdA (FRZ54_15130), lpdA (FRZ54_23690); pyruvate dehydrogenase E2 component (dihydrolipoyllysine-residue acetyltransferase): FRZ54_08430.
(4) Enzyme N6-(dihydrolipoyl)lysine <=> Enzyme N6-(lipoyl)lysine. Enzyme N6-(dihydrolipoyl)lysine + NAD+ <=> Enzyme N6-(lipoyl)lysine + NADH + H+ (R07618, EC 1.8.1.4). Catalysed by dihydrolipoyl dehydrogenase: lpdA.

## Reaction sequence 2
(1) Octanoyl-[acp] => [Lipoyl-carrier protein E2]-N6-octanoyl-L-lysine. Octanoyl-[acp] + Lipoyl-carrier protein E2 <=> [Lipoyl-carrier protein E2]-N6-octanoyl-L-lysine + Acyl-carrier protein (R12427, EC 2.3.1.181). Catalysed by lipoyl(octanoyl) transferase: lipB (FRZ54_00205).
(2) [Lipoyl-carrier protein E2]-N6-octanoyl-L-lysine => Enzyme N6-(dihydrolipoyl)lysine. [Lipoyl-carrier protein E2]-N6-octanoyl-L-lysine + [Fe-S] cluster scaffold protein carrying a [4Fe-4S]2+ cluster + 2 S-Adenosyl-L-methionine + 2 Reduced [2Fe-2S] ferredoxin + 8 H+ <=> Enzyme N6-(dihydrolipoyl)lysine + [Fe-S] cluster scaffold protein + 2 Hydrogen sulfide + 4 Fe2+ + 2 L-Methionine + 2 5'-Deoxyadenosine + 2 Oxidized [2Fe-2S] ferredoxin (R12423, EC 2.8.1.8). Catalysed by lipoyl synthase: lipA (FRZ54_06660).
(3) From the substrate of step 1: Octanoyl-[acp] => [Glycine cleavage system H]-N6-octanoyl-L-lysine. Octanoyl-[acp] + Glycine cleavage system H <=> [Glycine cleavage system H]-N6-octanoyl-L-lysine + Acyl-carrier protein (R12428, EC 2.3.1.181). Catalysed by lipoyl(octanoyl) transferase: lipB.
(4) [Glycine cleavage system H]-N6-octanoyl-L-lysine => Dihydrolipoylprotein. [Glycine cleavage system H]-N6-octanoyl-L-lysine + [Fe-S] cluster scaffold protein carrying a [4Fe-4S]2+ cluster + 2 S-Adenosyl-L-methionine + 2 Reduced [2Fe-2S] ferredoxin + 8 H+ <=> Dihydrolipoylprotein + [Fe-S] cluster scaffold protein + 2 Hydrogen sulfide + 4 Fe2+ + 2 L-Methionine + 2 5'-Deoxyadenosine + 2 Oxidized [2Fe-2S] ferredoxin (R12424, EC 2.8.1.8). Catalysed by lipoyl synthase: lipA.

## Reaction sequence 3
(1) Glycine + Lipoylprotein <=> [Protein]-S8-aminomethyldihydrolipoyllysine + CO2 (R03425, EC 1.4.4.2). Catalysed by glycine cleavage system P protein (glycine dehydrogenase): gcvP (FRZ54_08755).
(2) [Protein]-S8-aminomethyldihydrolipoyllysine + Tetrahydrofolate <=> Dihydrolipoylprotein + 5,10-Methylenetetrahydrofolate + Ammonia (R04125, EC 2.1.2.10). Catalysed by glycine cleavage system T protein (aminomethyltransferase): gcvT (FRZ54_04050).
(3) Dihydrolipoylprotein <=> Lipoylprotein. Dihydrolipoylprotein + NAD+ <=> Lipoylprotein + NADH + H+ (R03815, EC 1.8.1.4). Catalysed by dihydrolipoyl dehydrogenase: lpdA.
(4) From the substrate of step 2: Glycine + Tetrahydrofolate => Ammonia + 5,10-Methylenetetrahydrofolate. Glycine + Tetrahydrofolate + NAD+ <=> 5,10-Methylenetetrahydrofolate + Ammonia + CO2 + NADH + H+ (R01221, EC 1.4.1.27). Catalysed by glycine cleavage system P protein (glycine dehydrogenase): gcvP; dihydrolipoyl dehydrogenase: lpdA; glycine cleavage system T protein (aminomethyltransferase): gcvT; glycine cleavage system H protein: gcvH (FRZ54_01810).

## Further reactions
* 2-Oxoglutarate + Thiamin diphosphate => 3-Carboxy-1-hydroxypropyl-ThPP. 2-Oxoglutarate + Thiamin diphosphate <=> 3-Carboxy-1-hydroxypropyl-ThPP + CO2 (R00621, EC 1.2.4.2). Catalysed by 2-oxoglutarate dehydrogenase E1 component: FRZ54_23770.
* 3-Carboxy-1-hydroxypropyl-ThPP + Enzyme N6-(lipoyl)lysine <=> [Dihydrolipoyllysine-residue succinyltransferase] S-succinyldihydrolipoyllysine + Thiamin diphosphate (R03316, EC 1.2.4.2). Catalysed by 2-oxoglutarate dehydrogenase E1 component: FRZ54_23770.
* Links Thiamin diphosphate + 3-Methyl-2-oxobutanoic acid and 2-Methyl-1-hydroxypropyl-ThPP. 3-Methyl-2-oxobutanoic acid + Thiamin diphosphate <=> 2-Methyl-1-hydroxypropyl-ThPP + CO2 (R07599, EC 1.2.4.4). Catalysed by 2-oxoisovalerate dehydrogenase E1 component: FRZ54_01765.
* Links 2-Methyl-1-hydroxypropyl-ThPP + Enzyme N6-(lipoyl)lysine and Thiamin diphosphate + [Dihydrolipoyllysine-residue (2-methylpropanoyl)transferase] S-(2-methylpropanoyl)dihydrolipoyllysine. 2-Methyl-1-hydroxypropyl-ThPP + Enzyme N6-(lipoyl)lysine <=> [Dihydrolipoyllysine-residue (2-methylpropanoyl)transferase] S-(2-methylpropanoyl)dihydrolipoyllysine + Thiamin diphosphate (R07600, EC 1.2.4.4). Catalysed by 2-oxoisovalerate dehydrogenase E1 component: FRZ54_01765.
* Links Thiamin diphosphate + 4-Methyl-2-oxopentanoate and 3-Methyl-1-hydroxybutyl-ThPP. 4-Methyl-2-oxopentanoate + Thiamin diphosphate <=> 3-Methyl-1-hydroxybutyl-ThPP + CO2 (R07601, EC 1.2.4.4). Catalysed by 2-oxoisovalerate dehydrogenase E1 component: FRZ54_01765.
* Links 3-Methyl-1-hydroxybutyl-ThPP + Enzyme N6-(lipoyl)lysine and Thiamin diphosphate + [Dihydrolipoyllysine-residue (2-methylpropanoyl)transferase] S-(3-methylbutanoyl)dihydrolipoyllysine. 3-Methyl-1-hydroxybutyl-ThPP + Enzyme N6-(lipoyl)lysine <=> [Dihydrolipoyllysine-residue (2-methylpropanoyl)transferase] S-(3-methylbutanoyl)dihydrolipoyllysine + Thiamin diphosphate (R07602, EC 1.2.4.4). Catalysed by 2-oxoisovalerate dehydrogenase E1 component: FRZ54_01765.
* Links Thiamin diphosphate + (S)-3-Methyl-2-oxopentanoic acid and 2-Methyl-1-hydroxybutyl-ThPP. (S)-3-Methyl-2-oxopentanoic acid + Thiamin diphosphate <=> 2-Methyl-1-hydroxybutyl-ThPP + CO2 (R07603, EC 1.2.4.4). Catalysed by 2-oxoisovalerate dehydrogenase E1 component: FRZ54_01765.
* Links 2-Methyl-1-hydroxybutyl-ThPP + Enzyme N6-(lipoyl)lysine and Thiamin diphosphate + [Dihydrolipoyllysine-residue (2-methylpropanoyl)transferase] S-(2-methylbutanoyl)dihydrolipoyllysine. 2-Methyl-1-hydroxybutyl-ThPP + Enzyme N6-(lipoyl)lysine <=> [Dihydrolipoyllysine-residue (2-methylpropanoyl)transferase] S-(2-methylbutanoyl)dihydrolipoyllysine + Thiamin diphosphate (R07604, EC 1.2.4.4). Catalysed by 2-oxoisovalerate dehydrogenase E1 component: FRZ54_01765.
* [Dihydrolipoyllysine-residue succinyltransferase] S-glutaryldihydrolipoyllysine => Enzyme N6-(dihydrolipoyl)lysine + Glutaryl-CoA. Glutaryl-CoA + Enzyme N6-(dihydrolipoyl)lysine <=> CoA + [Dihydrolipoyllysine-residue succinyltransferase] S-glutaryldihydrolipoyllysine (R02571, EC 2.3.1.61). Catalysed by 2-oxoglutarate dehydrogenase E2 component (dihydrolipoamide succinyltransferase): FRZ54_17450, odhB (FRZ54_23765).
* [Dihydrolipoyllysine-residue succinyltransferase] S-succinyldihydrolipoyllysine => Succinyl-CoA + Enzyme N6-(dihydrolipoyl)lysine. Succinyl-CoA + Enzyme N6-(dihydrolipoyl)lysine <=> CoA + [Dihydrolipoyllysine-residue succinyltransferase] S-succinyldihydrolipoyllysine (R02570, EC 2.3.1.61). Catalysed by 2-oxoglutarate dehydrogenase E2 component (dihydrolipoamide succinyltransferase): FRZ54_17450, odhB.

Name of this pathway: Lipoic acid metabolism - Mucilaginibacter ginsenosidivorans
KEGG pathway mgin00785
Class: Metabolism > Metabolism of cofactors and vitamins

## Modules complete in this genome
* Glycine cleavage system (M00621)
* Pyruvate oxidation, pyruvate => acetyl-CoA (M00307)
* Lipoic acid biosynthesis, plants and bacteria, octanoyl-ACP => dihydrolipoyl-E2/H (M00881)
